Chromatin organisation > post-translational histone modification > PRC1 bifunctional histone ubiquitination and methylation reader complex
Helianthus annuus, MapMan bin assignment (PLAZA 5.0)

Identifier: 12.3.6
Parent bin: Chromatin organisation > post-translational histone modification
Child terms with annotated genes: Chromatin organisation > post-translational histone modification > PRC1 bifunctional histone ubiquitination and methylation reader complex > core components (9); Chromatin organisation > post-translational histone modification > PRC1 bifunctional histone ubiquitination and methylation reader complex > associated factors (37)

Chromatin organisation > post-translational histone modification > PRC1 bifunctional histone ubiquitination and methylation reader complex > core components (9):
- HanXRQChr01g0004641
- HanXRQChr01g0005331
- HanXRQChr04g0113611
- HanXRQChr04g0117621
- HanXRQChr04g0117671
- HanXRQChr04g0123781
- HanXRQChr11g0343451
- HanXRQChr15g0483431
- HanXRQChr16g0501941

Chromatin organisation > post-translational histone modification > PRC1 bifunctional histone ubiquitination and methylation reader complex > associated factors (37):
- HanXRQChr16g0506641
- HanXRQChr08g0222801
- HanXRQChr08g0222691
- HanXRQChr10g0282071
- HanXRQChr09g0237951
- HanXRQChr10g0302121
- HanXRQChr12g0381051
- HanXRQChr16g0522651
- HanXRQChr16g0531001
- HanXRQChr15g0496281
- HanXRQChr16g0506651
- HanXRQChr11g0350431
- HanXRQChr15g0497051
- HanXRQChr10g0306971
- HanXRQChr10g0307951
- HanXRQChr12g0358801
- HanXRQChr09g0276681
- HanXRQChr10g0307941
- HanXRQChr10g0291681
- HanXRQChr15g0469641
- HanXRQChr12g0381061
- HanXRQChr12g0381041
- HanXRQChr01g0006521
- HanXRQChr05g0156481
- HanXRQChr16g0506441
- HanXRQChr10g0287561
- HanXRQChr03g0075611
- HanXRQChr10g0307961
- HanXRQChr10g0319571
- HanXRQChr10g0312301
- HanXRQChr04g0126931
- HanXRQChr01g0012921
- HanXRQChr09g0263911
- HanXRQChr15g0496291
- HanXRQChr10g0309851
- HanXRQChr10g0307971
- HanXRQChr08g0222671
